Pectin degradation in Phocaeicola dorei CL02T12C06

Class: Glycan metabolism. Proteins placed by automatic annotation (unreviewed entries).

Sub-pathway: 2-dehydro-3-deoxy-D-gluconate from pectin
Step 1 of 5: pectinesterase (EC 3.1.1.11). Genes: HMPREF1064_04592 (I9QBG8), HMPREF1064_04569 (I9QC33)
  [(1->4)-alpha-D-galacturonosyl methyl ester](n) + n H2O = [(1->4)-alpha-D-galacturonosyl](n) + n methanol + n H(+) [RHEA:22380]
Step 4 of 5: 5-dehydro-4-deoxy-D-glucuronate isomerase (EC 5.3.1.17). Genes: kduI (HMPREF1064_01672, I8WD55), kduI (HMPREF1064_04595, I9F1F3)
  5-dehydro-4-deoxy-D-glucuronate = 3-deoxy-D-glycero-2,5-hexodiulosonate [RHEA:23896]
